Protein homeostasis > ubiquitin-proteasome system > ubiquitin-fold protein deconjugation > ubiquitin deconjugation > UBP deubiquitinase activities > deubiquitinase (UBP12-13)
Ananas comosus, MapMan bin assignment (PLAZA 5.0)

Identifier: 19.2.3.1.1.5
Parent bin: Protein homeostasis > ubiquitin-proteasome system > ubiquitin-fold protein deconjugation > ubiquitin deconjugation > UBP deubiquitinase activities

Genes assigned to this bin (4):
Aco002191 Aco009728 Aco021937 LOC109715183
